XMP biosynthesis via de novo pathway in Rugamonas rubra

Class: Purine metabolism. Proteins placed by automatic annotation (unreviewed entries).

Sub-pathway: XMP from IMP
Step 1 of 1: IMP dehydrogenase (EC 1.1.1.205). Genes: guaB (SAMN02982985_00634, A0A1I4IMR4)
  IMP + NAD(+) + H2O = XMP + NADH + H(+) [RHEA:11708]
